Gluconeogenesis in Protaetiibacter intestinalis 2DFWR-13

Genome GCF_003627075.1 (Actinomycetota); 2 of 6 orthologous groups present.

- PckG, Phosphoenolpyruvate carboxykinase, GTP-dependent (COG1274; EC 4.1.1.32): D7I47_RS03010 (WP_120761674.1, 612 aa)
- SuhB, Archaeal fructose-1,6-bisphosphatase (COG0483; EC 3.1.3.11): D7I47_RS07585 (WP_120762473.1, 265 aa), D7I47_RS11020 (WP_120763097.1, 265 aa)
Not found in this genome: PpsA (COG0574), PckA (COG1866), Fbp (COG0158), FbpC (COG3855)
